UDP-alpha-D-glucuronate biosynthesis in Cucumis sativus

Class: Nucleotide-sugar biosynthesis. Proteins placed by automatic annotation (unreviewed entries).

Sub-pathway: UDP-alpha-D-glucuronate from UDP-alpha-D-glucose
Step 1 of 1: UDP-glucose 6-dehydrogenase (EC 1.1.1.22). Genes: Csa_6G366390 (A0A0A0KIQ0), Csa_4G094000 (A0A0A0KZ30), Csa_1G012150 (A0A0A0LRT1)
  UDP-alpha-D-glucose + 2 NAD(+) + H2O = UDP-alpha-D-glucuronate + 2 NADH + 3 H(+) [RHEA:23596]
